# Nucleotide metabolism > purines > GMP biosynthesis > AMP deaminase activities > membrane-associated AMP deaminase (FAC1)

Organism: Gossypium hirsutum
Source: MapMan bin assignment (PLAZA 5.0)

Genes assigned to this bin (6):
- Gohir.A01G140400
- Gohir.A04G092600
- Gohir.A09G166200
- Gohir.D01G130900
- Gohir.D04G131900
- Gohir.D09G161800

Identifier: 6.1.2.1.1
Parent bin: Nucleotide metabolism > purines > GMP biosynthesis > AMP deaminase activities
